23S rRNA modification in Bacillus subtilis sub subtilis 168

Genome GCF_000009045.1 (Bacilli); 8 of 12 orthologous groups present.

- RlmH, 23S rRNA pseudoU1915 N3-methylase RlmH (COG1576; EC 2.1.1.177): BSU_40230 (NP_391903.1, 159 aa)
- RlmK, 23S rRNA G2069 N7-methylase RlmK or C1962 C5-methylase RlmI (COG1092; EC 2.1.1.264): BSU_38360 (NP_391715.1, 396 aa)
- RlmL, 23S rRNA G2445 N2-methylase RlmL (COG0116; EC 2.1.1.173): BSU_22170 (NP_390099.1, 385 aa)
- RlmN, 23S rRNA A2503 and tRNA A37 adenine C2-methylase RlmN (COG0820; EC 2.1.1.192): BSU_15750 (NP_389457.1, 363 aa)
- RlhA, 23S rRNA C2501 and tRNA U34 5'-hydroxylation protein RlhA/YrrN/YrrO (COG0826): BSU_27340 (NP_390612.1, 422 aa), BSU_27350 (NP_390613.1, 309 aa)
- RluA, 23S rRNA- or tRNA-specific pseudouridine synthase RluA (COG0564; EC 5.4.99.28;EC 5.4.99.29): BSU_09210 (NP_388802.2, 302 aa), BSU_11620 (NP_389044.1, 283 aa), BSU_15460 (NP_389429.3, 303 aa)
- MrnC, 23S rRNA maturation mini-RNase III (COG1939; EC 3.1.26.-): BSU_00950 (NP_387976.1, 143 aa)
- YhaM, 23S rRNA maturation 3'-5' exoribonuclease YhaM (COG3481): BSU_09930 (NP_388874.1, 314 aa)
Not found in this genome: RlmE (COG0293), RlmF (COG3129), RlmJ (COG2961), RlmM (COG2933)
